CDP-diacylglycerol biosynthesis in Szabonella alba

Class: Phospholipid metabolism. Proteins placed by automatic annotation (unreviewed entries).

Sub-pathway: CDP-diacylglycerol from sn-glycerol 3-phosphate
Step 1 of 3: glycerol-3-phosphate 1-O-acyltransferase (EC 2.3.1.15). Genes: JL811_03195 (A0A8K0XYX9)
  sn-glycerol 3-phosphate + an acyl-CoA = a 1-acyl-sn-glycero-3-phosphate + CoA [RHEA:15325]
Step 3 of 3: phosphatidate cytidylyltransferase (EC 2.7.7.41). Genes: JL811_18130 (A0A8K0Y2T3)
  a 1,2-diacyl-sn-glycero-3-phosphate + CTP + H(+) = a CDP-1,2-diacyl-sn-glycerol + diphosphate [RHEA:16229]
